Organism: Pandoraea anhela. Proteins placed by automatic annotation (unreviewed entries).

Sub-pathway: AMP from IMP
Step 1 of 2: adenylosuccinate synthase (EC 6.3.4.4). Genes: purA (PAN31108_01503, A0A5E4TLF4), purA (PAN31108_02965, A0A5E4W2G6), purA (PAN31108_03890, A0A5E4XIA6)
  IMP + L-aspartate + GTP = N(6)-(1,2-dicarboxyethyl)-AMP + GDP + phosphate + 2 H(+) [RHEA:15753]
Step 2 of 2: adenylosuccinate lyase (EC 4.3.2.2). Genes: PAN31108_04572 (A0A5E4YLH3)
  (2S)-2-[5-amino-1-(5-phospho-beta-D-ribosyl)imidazole-4-carboxamido]succinate = 5-amino-1-(5-phospho-beta-D-ribosyl)imidazole-4-carboxamide + fumarate [RHEA:23920]
  N(6)-(1,2-dicarboxyethyl)-AMP = fumarate + AMP [RHEA:16853]

Pathway: AMP biosynthesis via de novo pathway (purine metabolism) in Pandoraea anhela.
